One subsystem of EMBL GEMs Roseobacter litoralis Och 149, a genome-scale metabolic model of Roseobacter litoralis Och 149: 20 reactions and 19 genes.
The model file names no subsystems; reactions are grouped by the subsystem or pathway that their identifiers have in BiGG, VMH, KEGG or MetaCyc, so a group may be only a fragment of its pathway.

reaction | equation | compartment | EC | gene rule | PMID
Adenylosuccinate synthase | L-Aspartate + GTP + IMP -> N6-(1,2-Dicarboxyethyl)-AMP + GDP + 2 H+ + Phosphate | cytosol | 6.3.4.4 | WP_013960957.1 | -
Adenylsuccinate lyase | N6-(1,2-Dicarboxyethyl)-AMP <-> AMP + Fumarate | cytosol | 4.3.2.2 | WP_013961906.1 | -
Adenylosuccinate lyase | (S)-2-[5-Amino-1-(5-phospho-D-ribosyl)imidazole-4-carboxamido]succinate <-> 5-Amino-1-(5-Phospho-D-ribosyl)imidazole-4-carboxamide + Fumarate | cytosol | 4.3.2.2 | WP_013961906.1 | -
Phosphoribosylaminoimidazolecarboxamide formyltransferase | 10-Formyltetrahydrofolate + 5-Amino-1-(5-Phospho-D-ribosyl)imidazole-4-carboxamide <-> 5-Formamido-1-(5-phospho-D-ribosyl)imidazole-4-carboxamide + 5,6,7,8-Tetrahydrofolate | cytosol | 2.1.2.3 | WP_013963670.1 | -
IMP cyclohydrolase | H2O + IMP <-> 5-Formamido-1-(5-phospho-D-ribosyl)imidazole-4-carboxamide | cytosol | 3.5.4.10 | WP_013963670.1 | -
Phosphoribosylglycinamide formyltransferase | 10-Formyltetrahydrofolate + N1-(5-Phospho-D-ribosyl)glycinamide <-> N2-Formyl-N1-(5-phospho-D-ribosyl)glycinamide + H+ + 5,6,7,8-Tetrahydrofolate | cytosol | 2.1.2.2 | WP_083825458.1 | -
Phosphoribosylformylglycinamidine synthase | ATP + N2-Formyl-N1-(5-phospho-D-ribosyl)glycinamide + L-Glutamine + H2O -> ADP + 2-(Formamido)-N1-(5-phospho-D-ribosyl)acetamidine + L-Glutamate + H+ + Phosphate | cytosol | 6.3.5.3 | WP_013962343.1 | -
Phosphoribosylaminoimidazole synthase | ATP + 2-(Formamido)-N1-(5-phospho-D-ribosyl)acetamidine -> ADP + 5-amino-1-(5-phospho-D-ribosyl)imidazole + 2 H+ + Phosphate | cytosol | 6.3.3.1 | WP_013962164.1 | -
Aspartate carbamoyltransferase | L-Aspartate + Carbamoyl phosphate -> N-Carbamoyl-L-aspartate + H+ + Phosphate | cytosol | 2.1.3.2 | WP_013962661.1 | -
Dihydroorotase | (S)-Dihydroorotate + H2O <-> N-Carbamoyl-L-aspartate + H+ | cytosol | 3.5.2.3 | WP_013962347.1 or WP_013962663.1 or WP_044025380.1 | -
CTP synthase (glutamine) | ATP + L-Glutamine + H2O + UTP -> ADP + CTP + L-Glutamate + 2 H+ + Phosphate | cytosol | 6.3.4.2 | WP_013960951.1 | -
Dihydoorotic acid dehydrogenase  irreversible | (S)-Dihydroorotate + O2 -> Hydrogen peroxide + Orotate | cytosol | 1.3.99.11 | - | -
Orotate phosphoribosyltransferase | Orotidine 5'-phosphate + Diphosphate <-> Orotate + 5-Phospho-alpha-D-ribose 1-diphosphate | cytosol | 2.4.2.10 | WP_013962348.1 | -
Glutamine phosphoribosyldiphosphate amidotransferase | L-Glutamine + H2O + 5-Phospho-alpha-D-ribose 1-diphosphate -> L-Glutamate + Diphosphate + 5-Phospho-beta-D-ribosylamine | cytosol | 2.4.2.14 | WP_044025328.1 | -
Phosphoribosylglycinamide synthase | ATP + Glycine + 5-Phospho-beta-D-ribosylamine <-> ADP + N1-(5-Phospho-D-ribosyl)glycinamide + H+ + Phosphate | cytosol | 6.3.4.13 | WP_013960973.1 or WP_013962164.1 | -
IMP dehydrogenase | H2O + IMP + NAD+ -> H+ + NADH + Xanthosine 5'-phosphate | cytosol | 1.1.1.205 | WP_013961754.1 | -
GMP synthase | ATP + Ammonium + Xanthosine 5'-phosphate -> AMP + GMP + 2 H+ + Diphosphate | cytosol | 6.3.5.2 | WP_013960940.1 or WP_013961697.1 | -
GMP synthase | ATP + L-Glutamine + H2O + Xanthosine 5'-phosphate -> AMP + L-Glutamate + GMP + 2 H+ + Diphosphate | cytosol | 6.3.5.2 | WP_013960940.1 or WP_013961697.1 | -
Orotidine-5'-phosphate decarboxylase | H+ + Orotidine 5'-phosphate -> CO2 + UMP | cytosol | 4.1.1.23 | WP_013963613.1 | -
Phosphoribosylaminoimidazolesuccinocarboxamide synthase | 5-amino-1-(5-phospho-D-ribosyl)imidazole-4-carboxylate + L-Aspartate + ATP -> (S)-2-[5-Amino-1-(5-phospho-D-ribosyl)imidazole-4-carboxamido]succinate + ADP + H+ + Phosphate | cytosol | 6.3.2.6 | WP_013962155.1 | -

Subsystem: Purine and Pyrimidine Biosynthesis